Taurine and hypotaurine metabolism - Neokomagataea tanensis
KEGG pathway ntn00430
Organism: Neokomagataea tanensis (Prokaryotes > Bacteria > Alphaproteobacteria > Neokomagataea)
Derived from the reference map by orthology, which does not show that the pathway is active here.
Class: Metabolism > Metabolism of other amino acids

Reactions
* Taurine => 5-L-Glutamyl-taurine. (5-L-Glutamyl)-peptide + Taurine <=> Peptide + 5-L-Glutamyl-taurine (R01687, EC 2.3.2.2). Catalysed by gamma-glutamyltranspeptidase / glutathione hydrolase: ggt (D5366_02075), D5366_07535.
* Taurine => Aminoacetaldehyde + Sulfite. Taurine + 2-Oxoglutarate + Oxygen <=> Sulfite + Aminoacetaldehyde + Succinate + CO2 (R05320, EC 1.14.11.17). Catalysed by taurine dioxygenase: D5366_08325.
